Glyoxylate cycle in Saccharothrix texasensis

Class: Carbohydrate metabolism. Proteins placed by automatic annotation (unreviewed entries).

Sub-pathway: (S)-malate from isocitrate
Step 2 of 2: malate synthase (EC 2.3.3.9). Genes: EDD40_6091 (A0A3N1HDT2)
  glyoxylate + acetyl-CoA + H2O = (S)-malate + CoA + H(+) [RHEA:18181]
